One subsystem of EMBL GEMs Rhodococcus coprophilus NBRC 100603, a genome-scale metabolic model of Rhodococcus coprophilus NBRC 100603: 10 reactions and 11 genes.
The model file names no subsystems; reactions are grouped by the subsystem or pathway that their identifiers have in BiGG, VMH, KEGG or MetaCyc, so a group may be only a fragment of its pathway.

reaction | equation | compartment | EC | gene rule | PMID
Allantoinase | Allantoin + H2O -> Allantoate + H+ | cytosol | 3.5.2.5 | WP_072700866.1 | -
Cyanate aminohydrolase | Cyanate + 3 H+ + Bicarbonate -> 2 CO2 + Ammonium | cytosol | 4.2.1.104 | WP_072703299.1 | -
L-glutamate ferredoxin oxidoreductase | 2-Oxoglutarate + L-Glutamine + 2 H+ + 2 Reduced ferredoxin -> 2 L-Glutamate + 2 Oxidized ferredoxin | cytosol | 1.4.7.1 | WP_072700463.1 | -
Carboxylic acid dissociation | CO2 + H2O <-> Carbonic acid | cytosol | - | WP_072702560.1 | -
Nitric oxide dioxygenase | NADH + 2 Nitric oxide + 2 O2 -> H+ + NAD+ + 2 Nitrate | cytosol | 1.14.12.17 | WP_072701588.1 | -
Ferredoxin-nitrate reductase | 2 H+ + Nitrate + 2 Reduced ferredoxin -> H2O + Nitrite + 2 Oxidized ferredoxin | cytosol | 1.7.7.2 | WP_072701089.1 | -
Nitrite reductase (NADH) | 4 H+ + 3 NADH + Nitrite -> H2O + 3 NAD+ + Ammonium hydroxide | cytosol | - | (WP_072698196.1 and WP_072704971.1) or (WP_072699276.1 and WP_072699413.1 and WP_072699414.1) | -
Nitrite reductase (NADPH) | 4 H+ + 3 NADPH + Nitrite -> H2O + 3 NADP+ + Ammonium hydroxide | cytosol | 1.7.1.4 | (WP_072698196.1 and WP_072704971.1) or (WP_072699276.1 and WP_072699413.1 and WP_072699414.1) | -
Nitric oxide dioxygenase | NADPH + 2 Nitric oxide + 2 O2 -> H+ + NADP+ + 2 Nitrate | cytosol | 1.14.12.17 | WP_072701588.1 | -
Ureidoglycolate hydrolase | 2 H+ + H2O + (-)-Ureidoglycolate -> CO2 + Glyoxylate + 2 Ammonium | cytosol | 3.5.3.19 | - | -

Genes: WP_072700866.1, WP_072703299.1, WP_072700463.1, WP_072702560.1, WP_072701089.1, WP_072701588.1, WP_072698196.1, WP_072704971.1, WP_072699276.1, WP_072699413.1, WP_072699414.1

Subsystem: Nitrogen metabolism